Glutamine biosynthesis in Terrisporobacter hibernicus MCA3

Genome GCF_020809405.1 (Clostridia); 3 of 6 orthologous groups present.

- GdhA, Glutamate dehydrogenase (COG0334; EC 1.4.1.2;EC 1.4.1.4): JW646_RS10200 (WP_074920322.1, 447 aa)
- GlnA, Glutamine synthetase (COG0174; EC 6.3.1.2): JW646_RS15305 (WP_228415576.1, 635 aa)
- GltD, NADPH-dependent glutamate synthase small chain (COG0493; EC 1.4.1.13): JW646_RS00215 (WP_148557685.1, 894 aa), JW646_RS01995 (WP_074917972.1, 401 aa), JW646_RS03490 (WP_228416632.1, 741 aa), JW646_RS12130 (WP_148555966.1, 414 aa), JW646_RS18235 (WP_228415905.1, 1165 aa)
Not found in this genome: GltB1 (COG0067), GltB2 (COG0069), GltB3 (COG0070)
